Glycine biosynthesis in Arthrobacter agilis

Class: Amino-acid biosynthesis. Proteins placed by automatic annotation (unreviewed entries).

Sub-pathway: glycine from L-serine
Step 1 of 1: glycine hydroxymethyltransferase (EC 2.1.2.1). Genes: glyA (CVO76_03165, A0A2L0UBY0), glyA (CVO76_11155, A0A2L0UFW0)
  (6R)-5,10-methylene-5,6,7,8-tetrahydrofolate + glycine + H2O = (6S)-5,6,7,8-tetrahydrofolate + L-serine [RHEA:15481]
